NAD(+) biosynthesis in Methanospirillum lacunae

Class: Cofactor biosynthesis. Proteins placed by automatic annotation (unreviewed entries).

Sub-pathway: NAD(+) from deamido-NAD(+) (ammonia route)
Step 1 of 1: NAD(+) synthase (EC 6.3.1.5). Genes: nadE (DK846_08385, A0A2V2N8T5)
  deamido-NAD(+) + NH4(+) + ATP = AMP + diphosphate + NAD(+) + H(+) [RHEA:21188]

Sub-pathway: NAD(+) from nicotinamide D-ribonucleotide
Step 1 of 1: nicotinamide-nucleotide adenylyltransferase (EC 2.7.7.1). Genes: DK846_06990 (A0A2V2MZ03)
  beta-nicotinamide D-ribonucleotide + ATP + H(+) = diphosphate + NAD(+) [RHEA:21360]

Sub-pathway: iminoaspartate from L-aspartate (dehydrogenase route)
Step 1 of 1: aspartate dehydrogenase (EC 1.4.1.21). Genes: nadX (DK846_15855, A0A2V2N344)
  L-aspartate + NAD(+) + H2O = oxaloacetate + NH4(+) + NADH + H(+) [RHEA:11788]
  L-aspartate + NADP(+) + H2O = oxaloacetate + NH4(+) + NADPH + H(+) [RHEA:11784]

Sub-pathway: nicotinate D-ribonucleotide from nicotinate
Step 1 of 1: nicotinate phosphoribosyltransferase (EC 6.3.4.21). Genes: DK846_15675 (A0A2V2MVD3)
  5-phospho-alpha-D-ribose 1-diphosphate + nicotinate + ATP + H2O = nicotinate beta-D-ribonucleotide + ADP + phosphate + diphosphate [RHEA:36163]

Sub-pathway: nicotinate D-ribonucleotide from quinolinate
Step 1 of 1: nicotinate-nucleotide diphosphorylase (carboxylating) (EC 2.4.2.19). Genes: DK846_15865 (A0A2V2MP67)
  nicotinate beta-D-ribonucleotide + CO2 + diphosphate = quinolinate + 5-phospho-alpha-D-ribose 1-diphosphate + 2 H(+) [RHEA:12733]

Not placed at a step:
Other members. Genes: DK846_15860 (A0A2V2MV04), DK846_13495 (A0A2V2N380)
